Organism: Arachis ipaensis
Source: PlantRegMap
Method: promoter motif matches that lie in conserved elements or pass the FunTFBS conservation filter

Targets with a functional binding site (FunTFBS) (23):
Araip.0675S, Araip.17FIZ, Araip.307ME, Araip.8Q3IH, Araip.9SE5V, Araip.9VP23, Araip.C8Q7I, Araip.DK2ZH, Araip.F9LX7, Araip.KF4YH, Araip.KYH60, Araip.L8W42, Araip.M7WR2, Araip.MLW7G, Araip.Q4G60, Araip.Q4HPA, Araip.QU95W, Araip.QV4WV, Araip.S7MAI, Araip.VH0NK, Araip.VL132, Araip.X5WV0, Araip.Z3DP0

Targets with a motif in a conserved element (285):
Araip.01ZYD, Araip.041YP, Araip.04FT4, Araip.0A274, Araip.0C2UG, Araip.0ED5A, Araip.0K8PD, Araip.0L8ZM, Araip.0WJ27, Araip.0ZF73, Araip.10A0F, Araip.10W50, Araip.14D4T, Araip.14INY, Araip.15KBK, Araip.16NRH, Araip.17ISR, Araip.196ZY, Araip.19PR5, Araip.19SP2, Araip.1F30Z, Araip.1J4SW, Araip.1ML5Q, Araip.1S689, Araip.26F7E,
Araip.2KR54, Araip.2KU4C, Araip.2NJ4L, Araip.2R031, Araip.33BL3, Araip.33EMF, Araip.36D69, Araip.38X68, Araip.38ZCB, Araip.3E79G, Araip.3GT2G, Araip.3J46L, Araip.3P3GM, Araip.3SJ67, Araip.43U91, Araip.4E7WJ, Araip.4H5IU, Araip.4I8QR, Araip.4UD0W, Araip.4VW4V, Araip.564H9, Araip.58L40, Araip.58R6B, Araip.5R3FJ, Araip.5VR5G,
Araip.64L2N, Araip.66LDX, Araip.6N803, Araip.6TB90, Araip.75CSJ, Araip.7H2KA, Araip.7QY88, Araip.7YN4H, Araip.805EH, Araip.84K6K, Araip.858RT, Araip.86BCN, Araip.89D8V, Araip.8EA7I, Araip.8H0EA, Araip.8IP1M, Araip.8MM95, Araip.8PR62, Araip.8RW51, Araip.99TS6, Araip.9A6FH, Araip.9D340, Araip.9DU11, Araip.9EA3M, Araip.9F5T3,
Araip.9KK68, Araip.9T1M7, Araip.A0837, Araip.A49TA, Araip.A5VVE, Araip.ABD3X, Araip.AJK3R, Araip.AKR1H, Araip.AMP65, Araip.AN3J7, Araip.AN52Q, Araip.AVV74, Araip.B4JB5, Araip.B72LY, Araip.B7KQN, Araip.B9F1H, Araip.BAG77, Araip.BC8Z8, Araip.BEK3Y, Araip.BGK69, Araip.BHJ4H, Araip.BQU5P, Araip.BR411, Araip.BS7A3, Araip.C20YE,
Araip.C3VVR, Araip.C5C73, Araip.C8XD3, Araip.C957R, Araip.CMA8P, Araip.D0YN7, Araip.D3Z3D, Araip.D5AC8, Araip.D991I, Araip.DAN13, Araip.DB6DZ, Araip.DB8C8, Araip.DL9JE, Araip.DM7J7, Araip.DV61U, Araip.E0EFF, Araip.E2SK1, Araip.E2X04, Araip.E37BR, Araip.E3UJF, Araip.E99C2, Araip.ETH2Y, Araip.EU4W3, Araip.F3G5P, Araip.F6D4M,
Araip.FB2ZK, Araip.FB49I, Araip.FC8D6, Araip.FU4GL, Araip.G0WVS, Araip.G36LV, Araip.G409Y, Araip.G68DH, Araip.G7YH4, Araip.GK0QP, Araip.GKC2Z, Araip.H02JY, Araip.H4G2Q, Araip.H5KZZ, Araip.H83PS, Araip.HEH8S, Araip.HGN3R, Araip.HH0IQ, Araip.HTB58, Araip.I0GRJ, Araip.I0L8X, Araip.I2I77, Araip.I2XM1, Araip.I8I2U, Araip.IBY2K,
Araip.ICD4Z, Araip.ILF9M, Araip.J4IZA, Araip.J6B0X, Araip.JCD9L, Araip.JH7RV, Araip.JIF1Y, Araip.JJ5F2, Araip.JM3P0, Araip.JMW3I, Araip.JSY7K, Araip.JY0X0, Araip.JZ1G7, Araip.K558L, Araip.K62H2, Araip.K6QMW, Araip.K7EKQ, Araip.K7M55, Araip.K8ZTL, Araip.K9U7W, Araip.KC5KI, Araip.KGY3Q, Araip.KL1K8, Araip.KM8WJ, Araip.KPY6F,
Araip.L0ZX9, Araip.L30ST, Araip.L3ABZ, Araip.L3SN7, Araip.L9EW3, Araip.LAZ1T, Araip.LB2IX, Araip.LL0K9, Araip.LL7UR, Araip.LN55K, Araip.LNY0I, Araip.LY6U4, Araip.M1YMA, Araip.M2BYP, Araip.MA0US, Araip.MIQ06, Araip.N4LT7, Araip.N5ASM, Araip.N829R, Araip.N987A, Araip.N9WJ3, Araip.NC682, Araip.ND5LY, Araip.NE7CK, Araip.NEJ8B,
Araip.NH4AA, Araip.NI3S3, Araip.NM392, Araip.NN2A9, Araip.NN2D6, Araip.NS94D, Araip.NT1RC, Araip.P4GTJ, Araip.P67TL, Araip.P6LRS, Araip.PA2K4, Araip.PMU0Y, Araip.PNX61, Araip.PR810, Araip.PW834, Araip.PYK88, Araip.Q03WN, Araip.Q27FJ, Araip.Q2R8P, Araip.Q2RT5, Araip.Q7D64, Araip.QZY7W, Araip.R17WJ, Araip.R5SJ6, Araip.RE7Y3,
Araip.RET4S, Araip.RFU5U, Araip.RG5L1, Araip.RW3RU, Araip.RWH4R, Araip.S9XVH, Araip.SSG82, Araip.ST976, Araip.T08VQ, Araip.T2CTI, Araip.T484U, Araip.T9KCB, Araip.TA810, Araip.TQ2Q0, Araip.TYC50, Araip.U0FHG, Araip.U4K5P, Araip.U5C95, Araip.U5SQ7, Araip.U8QGY, Araip.UFA1S, Araip.UK5PE, Araip.UN40X, Araip.UVY0A, Araip.UX4G4,
Araip.UZ67R, Araip.V1X37, Araip.V6JQR, Araip.V7ZLK, Araip.V82AT, Araip.V9SF9, Araip.VBR90, Araip.VES4J, Araip.VNY2V, Araip.W96PZ, Araip.WJJ4Z, Araip.WMI4J, Araip.WTK1K, Araip.WW4BP, Araip.XP2NW, Araip.Y08P4, Araip.Y3WHU, Araip.Y8NM3, Araip.YD443, Araip.YG11K, Araip.YJ489, Araip.YN7KH, Araip.YVM5W, Araip.Z2ASR, Araip.Z8QJX,
Araip.Z9MSN, Araip.ZBG1V, Araip.ZGD6T, Araip.ZHD9F, Araip.ZJ03A, Araip.ZJ8ZP, Araip.ZQ1CK, Araip.ZS3UK, Araip.ZVJ0J, Araip.ZWN74

Regulon: Araip.B577E targets
